Organism: Kluyvera intermedia NCTC12125, genome GCF_900635475.1 (Gammaproteobacteria); 6 of 37 orthologous groups of one pathway present.

- FlgN, Flagellar biosynthesis/type III secretory pathway chaperone FlgN (COG3418): EL028_RS08190 (WP_062777939.1, 142 aa)
- MltE, Lytic murein transglycosylase or regulatory protein (may contain LysM/invasin domain), includes type III secretion system proteins IagB/IpgF/YsaH (COG0741): EL028_RS04625 (WP_062776256.1, 203 aa), EL028_RS13715 (WP_062771648.1, 645 aa), EL028_RS21105 (WP_062772872.1, 360 aa)
- SctG, Type III secretion system pilotin YscW/InvH/MxiM, SctG/YbaY family (COG3126): EL028_RS11475 (WP_062773843.1, 167 aa)
- SctL, Flagellar biosynthesis/Type III secretion system stator protein FliH/YscL/OrgB/HrpE, SctL family (COG1317): EL028_RS03225 (WP_062778167.1, 232 aa), EL028_RS17460 (WP_062779145.1, 252 aa)
- SctN, Flagellar biosynthesis/Type III secretion system ATPase FliI/YscN/InvC/EscN, SctN family (COG1157): EL028_RS03220 (WP_062778165.1, 456 aa), EL028_RS17465 (WP_062779142.1, 439 aa)
- SctQ, Flagellar biosynthesis/Type III secretion system protein FliN/YscQ/SpaO/HrcQ, SctQ family (COG1886): EL028_RS03195 (WP_062778157.1, 138 aa), EL028_RS17430 (WP_062779163.1, 132 aa)
Not found in this genome: LcrH (COG6021), LcrQ (COG6030), SctA (COG6009), SctB (COG6010), SctD (COG6011), SctE (COG5613), SctF (COG6012), SctI (COG6013), SctJ (COG4669), SctK (COG6014), SctO (COG6015), SctP (COG6016), SctR (COG4790), SctS (COG4794), SctT (COG4791), SctU (COG4792), SctV (COG4789), SctW (COG6017), SycN (COG6023), TyeA (COG6024), YlqH (COG2257), YopE (COG6025), YopH (COG5599), YopM (COG4886), YopP (COG6026), YopR (COG6028), YopT (COG6029), YscB (COG6020), YscE (COG6019), YscG (COG6018), YscX (COG6022)

Pathway or system: Type III secretion system.
